# Terpenoid backbone biosynthesis - Caldithrix abyssi
KEGG pathway caby00900
Organism: Caldithrix abyssi (Prokaryotes > Bacteria > Calditrichota > Caldithrix)
Projected from a reference pathway through KEGG orthologs, so not all of it need apply to this organism.
Class: Metabolism > Metabolism of terpenoids and polyketides

C10-C20 isoprenoid biosynthesis, bacteria (module M00364, complete in this genome):
(1) Dimethylallyl diphosphate + Isopentenyl diphosphate => Geranyl diphosphate. Dimethylallyl diphosphate + Isopentenyl diphosphate <=> Diphosphate + Geranyl diphosphate (R01658, EC 2.5.1.1). Catalysed by geranylgeranyl diphosphate synthase, type II: Cabys_1116, Cabys_535.
(2) Geranyl diphosphate + Isopentenyl diphosphate => trans,trans-Farnesyl diphosphate. Geranyl diphosphate + Isopentenyl diphosphate <=> Diphosphate + trans,trans-Farnesyl diphosphate (R02003, EC 2.5.1.10). Catalysed by geranylgeranyl diphosphate synthase, type II: Cabys_1116, Cabys_535.
(3) trans,trans-Farnesyl diphosphate + Isopentenyl diphosphate => Geranylgeranyl diphosphate. trans,trans-Farnesyl diphosphate + Isopentenyl diphosphate <=> Diphosphate + Geranylgeranyl diphosphate (R02061, EC 2.5.1.29). Catalysed by geranylgeranyl diphosphate synthase, type II: Cabys_1116, Cabys_535.

C5 isoprenoid biosynthesis, mevalonate pathway (module M00095, partly present):
(1) Acetyl-CoA <=> Acetoacetyl-CoA. 2 Acetyl-CoA <=> CoA + Acetoacetyl-CoA (R00238, EC 2.3.1.9). Catalysed by acetyl-CoA C-acetyltransferase: Cabys_2387, Cabys_3014.
(2) Acetoacetyl-CoA + Acetyl-CoA => (S)-3-Hydroxy-3-methylglutaryl-CoA. (S)-3-Hydroxy-3-methylglutaryl-CoA + CoA <=> Acetyl-CoA + H2O + Acetoacetyl-CoA (R01978, EC 2.3.3.10). Catalysed by hydroxymethylglutaryl-CoA synthase: Cabys_2389.
(3) (S)-3-Hydroxy-3-methylglutaryl-CoA => (R)-Mevalonate. Reaction R02082. No gene is listed for this step.
(4) (R)-Mevalonate => (R)-5-Phosphomevalonate. Reaction R02245. No gene is listed for this step.
(5) (R)-5-Phosphomevalonate => (R)-5-Diphosphomevalonate. ATP + (R)-5-Phosphomevalonate <=> ADP + (R)-5-Diphosphomevalonate (R03245, EC 2.7.4.2). Catalysed by phosphomevalonate kinase: Cabys_3843.
(6) (R)-5-Diphosphomevalonate => Isopentenyl diphosphate. ATP + (R)-5-Diphosphomevalonate <=> ADP + Orthophosphate + Isopentenyl diphosphate + CO2 (R01121, EC 4.1.1.33). Catalysed by diphosphomevalonate decarboxylase: Cabys_3844.
(7) Isopentenyl diphosphate <=> Dimethylallyl diphosphate (R01123, EC 5.3.3.2). Catalysed by isopentenyl-diphosphate Delta-isomerase: Cabys_3841.

Further reactions:
* (S)-3-Hydroxy-3-methylglutaryl-CoA <=> (R)-Mevalonate. (R)-Mevalonate + CoA + 2 NAD+ <=> (S)-3-Hydroxy-3-methylglutaryl-CoA + 2 NADH + 2 H+ (R02081, EC 1.1.1.88). Catalysed by hydroxymethylglutaryl-CoA reductase: Cabys_3842.
* trans-Anhydromevalonate 5-phosphate => Isopentenyl phosphate. trans-Anhydromevalonate 5-phosphate <=> Isopentenyl phosphate + CO2 (R12895, EC 4.1.1.126). Catalysed by flavin prenyltransferase: Cabys_3281.
* trans,trans-Farnesyl diphosphate => di-trans,poly-cis-Undecaprenyl diphosphate. trans,trans-Farnesyl diphosphate + 8 Isopentenyl diphosphate <=> di-trans,poly-cis-Undecaprenyl diphosphate + 8 Diphosphate (R06447, EC 2.5.1.31). Catalysed by undecaprenyl diphosphate synthase: Cabys_2396, Cabys_684.
* trans,trans-Farnesyl diphosphate => all-trans-Octaprenyl diphosphate. trans,trans-Farnesyl diphosphate + 5 Isopentenyl diphosphate <=> all-trans-Octaprenyl diphosphate + 5 Diphosphate (R09248, EC 2.5.1.90). Catalysed by octaprenyl-diphosphate synthase: Cabys_4200.

Modules complete in this genome:
* C10-C20 isoprenoid biosynthesis, bacteria (M00364)
